Haecon_GEMv0.2 (haecon-GEM): genome-scale metabolic model of Haemonchus contortus

The model has 10147 reactions, 7643 metabolites and 1068 genes. Metabolites by compartment: cytosol 3060, extracellular 1660, mitochondria 880, endoplasmic reticulum 762, peroxisome 462, lysosome 414, Golgi apparatus 244, nucleus 159, inner mitochondria 2.

Subsystems (reactions, genes):
- Transport reactions: 3419, 177
- Exchange/demand reactions: 1658, 0
- Drug metabolism: 465, 16
- Fatty acid oxidation: 338, 32
- Peptide metabolism: 242, 0
- Formation and hydrolysis of cholesterol esters: 179, 2
- Isolated: 110, 147
- Leukotriene metabolism: 105, 55
- Nucleotide metabolism: 102, 72
- Phenylalanine, tyrosine and tryptophan biosynthesis: 99, 31
- Purine metabolism: 98, 50
- Bile acid biosynthesis: 89, 30
- Xenobiotics metabolism: 88, 12
- N-glycan metabolism: 85, 38
- Keratan sulfate degradation: 76, 8
- Inositol phosphate metabolism: 76, 37
- Glycerophospholipid metabolism: 73, 34
- Glycerolipid metabolism: 70, 19
- Pyrimidine metabolism: 67, 34
- Retinol metabolism: 67, 72
- Acyl-CoA hydrolysis: 63, 2
- Miscellaneous: 60, 33
- Fatty acid activation (cytosolic): 59, 3
- Carnitine shuttle (mitochondrial): 59, 3
- Sphingolipid metabolism: 59, 36
- Arginine and proline metabolism: 57, 23
- Carnitine shuttle (cytosolic): 57, 1
- Beta oxidation of even-chain fatty acids (mitochondrial): 57, 12
- Fatty acid biosynthesis: 56, 8
- Fatty acid activation (endoplasmic reticular): 55, 3
- Arachidonic acid metabolism: 55, 26
- Omega-6 fatty acid metabolism: 52, 19
- Prostaglandin biosynthesis: 52, 7
- Valine, leucine, and isoleucine metabolism: 51, 39
- Omega-3 fatty acid metabolism: 51, 17
- Beta oxidation of even-chain fatty acids (peroxisomal): 50, 7
- Pool reactions: 46, 2
- Folate metabolism: 42, 10
- Glycine, serine and threonine metabolism: 40, 26
- Lysine metabolism: 40, 24
- Estrogen metabolism: 39, 6
- Eicosanoid metabolism: 38, 8
- Beta oxidation of unsaturated fatty acids (n-9) (peroxisomal): 38, 7
- Beta oxidation of odd-chain fatty acids (mitochondrial): 38, 10
- Chondroitin sulfate degradation: 37, 4
- Vitamin E metabolism: 37, 22
- Tyrosine metabolism: 36, 16
- Protein degradation: 34, 4
- Cholesterol metabolism: 33, 11
- Fatty acid biosynthesis (even-chain): 32, 4
- Bile acid recycling: 31, 4
- Glycolysis / Gluconeogenesis: 29, 26
- Starch and sucrose metabolism: 29, 13
- Tricarboxylic acid cycle and glyoxylate/dicarboxylate metabolism: 29, 31
- Fatty acid biosynthesis (odd-chain): 29, 1
- Pyruvate metabolism: 28, 23
- Cysteine and methionine metabolism: 28, 18
- Biopterin metabolism: 27, 7
- Vitamin D metabolism: 26, 4
- Glycosylphosphatidylinositol (GPI)-anchor biosynthesis: 25, 17
- Chondroitin / heparan sulfate biosynthesis: 25, 13
- Propanoate metabolism: 24, 22
- Pentose phosphate pathway: 24, 17
- Fatty acid biosynthesis (unsaturated): 24, 4
- Alanine, aspartate and glutamate metabolism: 23, 14
- Amino sugar and nucleotide sugar metabolism: 23, 12
- Nicotinate and nicotinamide metabolism: 23, 16
- Beta oxidation of poly-unsaturated fatty acids (mitochondrial): 22, 9
- Linoleate metabolism: 21, 4
- Beta oxidation of unsaturated fatty acids (n-9) (mitochondrial): 21, 9
- Pantothenate and CoA metabolism: 21, 5
- Fructose and mannose metabolism: 20, 16
- Aminoacyl-tRNA biosynthesis: 20, 20
- Keratan sulfate biosynthesis: 20, 1
- Metabolism of other amino acids: 19, 11
- Acylglycerides metabolism: 19, 15
- Beta oxidation of di-unsaturated fatty acids (n-6) (peroxisomal): 18, 7
- Beta oxidation of di-unsaturated fatty acids (n-6) (mitochondrial): 18, 10
- Artificial reactions: 18, 0
- Fatty acid metabolism: 18, 2
- Beta oxidation of unsaturated fatty acids (n-7) (mitochondrial): 17, 9
- Steroid metabolism: 17, 11
- Phosphatidylinositol phosphate metabolism: 17, 11
- Galactose metabolism: 16, 13
- Terpenoid backbone biosynthesis: 16, 12
- Pentose and glucuronate interconversions: 15, 10
- Histidine metabolism: 15, 23
- Glutathione metabolism: 15, 14
- Fatty acid elongation (even-chain): 15, 4
- Beta oxidation of phytanic acid (peroxisomal): 15, 9
- Porphyrin metabolism: 15, 6
- Tryptophan metabolism: 14, 12
- Ascorbate and aldarate metabolism: 14, 6
- Protein assembly: 13, 2
- Beta oxidation of branched-chain fatty acids (mitochondrial): 13, 9
- Serotonin and melatonin biosynthesis: 13, 13
- Beta-alanine metabolism: 12, 11
- Fatty acid desaturation (even-chain): 12, 2
- Dietary fiber binding: 12, 0
- Glycosphingolipid metabolism: 11, 20
- Ether lipid metabolism: 11, 9
- Heparan sulfate degradation: 11, 4
- Oxidative phosphorylation: 10, 45
- Carnitine shuttle (endoplasmic reticular): 10, 3
- Cholesterol biosynthesis 1 (Bloch pathway): 10, 5
- Ubiquinone synthesis: 10, 3
- Fatty acid elongation (odd-chain): 9, 4
- Vitamin B6 metabolism: 9, 4
- Butanoate metabolism: 8, 11
- O-glycan metabolism: 8, 8
- Sulfur metabolism: 8, 5
- C5-branched dibasic acid metabolism: 8, 5
- ROS detoxification: 8, 2
- Beta oxidation of unsaturated fatty acids (n-7) (peroxisomal): 8, 7
- Glycosphingolipid biosynthesis-lacto and neolacto series: 8, 2
- Vitamin A metabolism: 8, 1
- Androgen metabolism: 7, 4
- Cholesterol biosynthesis 3 (Kandustch-Russell pathway): 7, 2
- Glucocorticoid biosynthesis: 6, 2
- Protein modification: 5, 1
- Carnitine shuttle (peroxisomal): 5, 4
- Phenylalanine metabolism: 5, 2
- Lipoic acid metabolism: 4, 3
- Glycosphingolipid biosynthesis-ganglio series: 4, 4
- Biotin metabolism: 4, 0
- Riboflavin metabolism: 4, 5
- Thiamine metabolism: 4, 3
- Vitamin B12 metabolism: 4, 2
- Glycosphingolipid biosynthesis-globo series: 3, 3
- Fatty acid desaturation (odd-chain): 2, 1
- Cholesterol biosynthesis 2: 2, 2
- Alkaloids biosynthesis: 2, 0
- Vitamin C metabolism: 2, 2
- Hippurate metabolism: 2, 0
- octane oxidation: 2, 1
- Toluene degradation: 2, 1
- Insect hormone biosynthesis: 2, 1
- Beta oxidation of odd-chain fatty acids (peroxisomal): 1, 0
- Glyoxylate and dicarboxylate metabolism: 1, 1
- Urea cycle: 1, 0
- Triacylglycerol synthesis: 1, 0
- Heme degradation: 1, 0
- Fatty acid degradation: 1, 1
- Pentose Phosphate Pathway: 1, 1

Biomass reaction Generic Human Biomass Reaction: 0.505626 alanine [cytosol] + 0.35926 arginine [cytosol] + 0.279425 asparagine [cytosol] + 0.352607 aspartate [cytosol] + 20.7045 ATP [cytosol] + 0.020401 cholesterol [cytosol] + 0.011658 CL pool [cytosol] + 0.039036 CTP [cytosol] + 0.046571 cysteine [cytosol] + 0.013183 dATP [nucleus] + 0.009442 dCTP [nucleus] + 0.009898 dGTP [nucleus] + 0.013091 dTTP [nucleus] + 0.275194 glucose-6-phosphate [cytosol] + 0.385872 glutamate [cytosol] + 0.325996 glutamine [cytosol] + 0.538891 glycine [cytosol] + 0.036117 GTP [cytosol] + 20.6508 H2O [cytosol] + 0.126406 histidine [cytosol] + 0.286078 isoleucine [cytosol] + 0.545544 leucine [cytosol] + 0.592114 lysine [cytosol] + 0.153018 methionine [cytosol] + 0.154463 PC-LD pool [cytosol] + 0.055374 PE-LD pool [cytosol] + 0.259466 phenylalanine [cytosol] + 0.023315 PI pool [cytosol] + 0.412484 proline [cytosol] + 0.005829 PS-LD pool [cytosol] + 0.392525 serine [cytosol] + 0.017486 SM pool [cytosol] + 0.31269 threonine [cytosol] + 0.013306 tryptophan [cytosol] + 0.159671 tyrosine [cytosol] + 0.053446 UTP [cytosol] + 0.352607 valine [cytosol] + 0.002914 PG-CL pool [cytosol] => 20.6508 ADP [cytosol] + 20.6508 H+ [cytosol] + 20.6508 Pi [cytosol] + biomass [cytosol]

Biomass reaction Biomass maintenance reaction without replication precursors: 0.50563 alanine + 0.35926 arginine + 0.27942 asparagine + 0.35261 aspartate + 20.7045 ATP + 0.020401 cholesterol + 0.011658 CL pool + 0.039036 CTP + 0.046571 cysteine + 0.27519 glucose-6-phosphate + 0.38587 glutamate + 0.326 glutamine + 0.53889 glycine + 0.036117 GTP + 20.6508 H2O + 0.12641 histidine + 0.28608 isoleucine + 0.54554 leucine + 0.59211 lysine + 0.15302 methionine + 0.15446 PC-LD pool + 0.055374 PE-LD pool + 0.25947 phenylalanine + 0.023315 PI pool + 0.41248 proline + 0.005829 PS-LD pool + 0.39253 serine + 0.017486 SM pool + 0.31269 threonine + 0.013306 tryptophan + 0.15967 tyrosine + 0.053446 UTP + 0.35261 valine + 0.002914 PG-CL pool => 20.6508 ADP + 20.6508 H+ + 20.6508 Pi + biomass